Organism: Sphingomonas lenta. Proteins placed by automatic annotation (unreviewed entries).

Other members. Genes: CKY28_16060 (A0A2A2SBV1)

Pathway: poly-(R)-3-hydroxybutanoate biosynthesis (biopolymer metabolism) in Sphingomonas lenta.
